A KEGG organism pathway
Organism: Equus caballus (horse) (Eukaryotes > Animals > Mammals > Perissodactyla)
The steps and any description are KEGG's general ones. This genome's genes are matched to them by orthology.

[Reactions]
- beta-Carotene => Retinal. beta-Carotene + Oxygen <=> 2 Retinal (R00032, EC 1.13.11.63). Catalysed by beta-carotene 15,15'-dioxygenase: BCO1 (100069873).
- Retinal => Retinoate. Retinal + NAD+ + H2O <=> Retinoate + NADH + H+ (R02123, EC 1.2.1.36). Catalysed by retinal dehydrogenase: ALDH1A2 (100054550), ALDH1A1 (100054931), ALDH1A3 (100057072).
- Retinoate => all-trans-Retinoyl-beta-glucuronide. Retinoate + UDP-glucuronate <=> all-trans-Retinoyl-beta-glucuronide + UDP (R02902, EC 2.4.1.17). Catalysed by glucuronosyltransferase: 100065342, 100066329, 100066359, 100066444, 100066472, 100066501, 100067994, 100068026, 100068041, UGT2A2 (100068176), 100146977, 111772894, 111773863, 111773864.
- Retinoate => all-trans-18-Hydroxyretinoic acid. Retinoate + [Reduced NADPH---hemoprotein reductase] + Oxygen <=> all-trans-18-Hydroxyretinoic acid + [Oxidized NADPH---hemoprotein reductase] + H2O (R08390, EC 1.14.14.1, 1.14.14.-). Catalysed by cytochrome P450 family 1 subfamily A1: CYP1A1 (100062285); cytochrome P450 family 2 subfamily A: CYP2A13 (100064882), 100146413, 111775200; cytochrome P450 family 2 subfamily B: CYP2B46 (100068569), CYP2B6 (100068603); cytochrome P450 family 2 subfamily C: CYP2C107 (100061367), CYP2C108 (100061400), CYP2C92 (100061440), 100061470, CYP2C110 (100061502), CYP2C113 (100061579), CYP2C114 (100061609), CYP2C23 (100070400); cytochrome P450 family 3 subfamily A: CYP3A93 (100067041), CYP3A89 (100067064), CYP3A94 (100067084), CYP3A95 (100067109), CYP3A96 (100067131), CYP3A97 (100067154), 102149219; long-chain fatty acid omega-monooxygenase: 100064020, 100064092; cytochrome P450 family 26 subfamily A: CYP26A1 (100061805); cytochrome P450 family 26 subfamily B: CYP26B1 (100059609); cytochrome P450 family 26 subfamily C: CYP26C1 (100071239).
- Retinoate => all-trans-5,6-Epoxyretinoic acid. Retinoate + NADPH + H+ + Oxygen <=> all-trans-5,6-Epoxyretinoic acid + NADP+ + H2O (R08391, EC 1.14.14.1). Catalysed by cytochrome P450 family 2 subfamily A: CYP2A13, 100146413, 111775200; cytochrome P450 family 2 subfamily B: CYP2B46, CYP2B6; cytochrome P450 family 2 subfamily S1: CYP2S1 (100147675); cytochrome P450 family 3 subfamily A: CYP3A93, CYP3A89, CYP3A94, CYP3A95, CYP3A96, CYP3A97, 102149219.
- Retinoate => all-trans-4-Hydroxyretinoic acid. Retinoate + [Reduced NADPH---hemoprotein reductase] + Oxygen <=> all-trans-4-Hydroxyretinoic acid + [Oxidized NADPH---hemoprotein reductase] + H2O (R08392, EC 1.14.14.1, 1.14.14.-). Catalysed by cytochrome P450 family 1 subfamily A1: CYP1A1; cytochrome P450 family 1 subfamily A2: CYP1A2 (100062244); cytochrome P450 family 2 subfamily A: CYP2A13, 100146413, 111775200; cytochrome P450 family 2 subfamily B: CYP2B46, CYP2B6; cytochrome P450 family 2 subfamily C: CYP2C107, CYP2C108, CYP2C92, 100061470, CYP2C110, CYP2C113, CYP2C114, CYP2C23; cytochrome P450 family 2 subfamily S1: CYP2S1; cytochrome P450 family 2 subfamily W1: CYP2W1 (100053875); cytochrome P450 family 3 subfamily A: CYP3A93, CYP3A89, CYP3A94, CYP3A95, CYP3A96, CYP3A97, 102149219; cytochrome P450 family 26 subfamily A: CYP26A1; cytochrome P450 family 26 subfamily B: CYP26B1; cytochrome P450 family 26 subfamily C: CYP26C1.
- Retinal => Retinoate. Retinal + Oxygen + H2O <=> Retinoate + Hydrogen peroxide (R02125, EC 1.2.3.1). Catalysed by aldehyde oxidase: AOX4 (100067782), AOX1 (100070976), LOC100146423 (100146423), LOC100146833 (100146833), LOC111767394 (111767394).
- 11-cis-Retinal <=> 11-cis-Retinol. 11-cis-Retinol + NAD+ <=> 11-cis-Retinal + NADH + H+ (R03048, EC 1.1.1.315, 1.1.1.-). Catalysed by 11-cis-retinol dehydrogenase / 3alpha-hydroxysteroid dehydrogenase: RDH5 (100051379); retinol dehydrogenase 10: RDH10 (100061076).
- 11-cis-Retinol => 11-cis-Retinyl palmitate. Palmitoyl-CoA + 11-cis-Retinol <=> CoA + 11-cis-Retinyl palmitate (R08381, EC 2.3.1.76). Catalysed by diacylglycerol O-acyltransferase 1: DGAT1 (100147359).
- 11-cis-Retinol => 11-cis-Retinyl palmitate. Palmitoylphosphatidylcholine + 11-cis-Retinol <=> 11-cis-Retinyl palmitate + 2-Acyl-sn-glycero-3-phosphocholine (R08389, EC 2.3.1.135). Catalysed by phosphatidylcholine-retinol O-acyltransferase: LRAT (100069704).
- 11-cis-Retinal <=> 11-cis-Retinol. 11-cis-Retinol + NADP+ <=> 11-cis-Retinal + NADPH + H+ (R08380, EC 1.1.1.-). Catalysed by retinol dehydrogenase 10: RDH10; retinol dehydrogenase 11: RDH11 (100063295).
- 9-cis-Retinol <=> 9-cis-Retinal. 9-cis-Retinol + NAD+ <=> 9-cis-Retinal + NADH + H+ (R08382, EC 1.1.1.315). Catalysed by 11-cis-retinol dehydrogenase / 3alpha-hydroxysteroid dehydrogenase: RDH5.
- 9-cis-Retinal => 9-cis-Retinoic acid. 9-cis-Retinal + Oxygen + H2O <=> 9-cis-Retinoic acid + Hydrogen peroxide (R08384, EC 1.2.3.1). Catalysed by aldehyde oxidase: AOX4, AOX1, LOC100146423, LOC100146833, LOC111767394.
- 9-cis-Retinal => 9-cis-Retinoic acid. 9-cis-Retinal + NAD+ + H2O <=> 9-cis-Retinoic acid + NADH + H+ (R08385, EC 1.2.1.36). Catalysed by retinal dehydrogenase: ALDH1A2, ALDH1A1, ALDH1A3.
- 9-cis-Retinol <=> 9-cis-Retinal. 9-cis-Retinol + NADP+ <=> 9-cis-Retinal + NADPH + H+ (R08383, EC 1.1.1.-). Catalysed by dehydrogenase/reductase SDR family member 4: DHRS4 (100054994); retinol dehydrogenase 11: RDH11; retinol dehydrogenase 12: RDH12 (100063369).
- Retinol <=> Retinal. Retinol + NAD+ <=> Retinal + NADH + H+ (R02124, EC 1.1.1.1, 1.1.1.105). Catalysed by S-(hydroxymethyl)glutathione dehydrogenase / alcohol dehydrogenase: ADH5 (111772846); retinol dehydrogenase / 3alpha-hydroxysteroid dehydrogenase: DHRS9 (100052420); 17beta-estradiol 17-dehydrogenase / all-trans-retinol dehydrogenase (NAD+) / 3alpha(17beta)-hydroxysteroid dehydrogenase (NAD+): HSD17B6 (100052840); alcohol dehydrogenase 1/7: ADH1S (100034175), ADH1E (100034242); alcohol dehydrogenase 6: 111772843, 111772844; alcohol dehydrogenase 4: ADH4B (111772842), ADH4A (111772845); all-trans-retinol dehydrogenase (NAD+): SDR16C5 (100067801); dehydrogenase/reductase SDR family member 7C: DHRS7C (100073077).
- Retinol => Retinyl ester. Acyl-CoA + Retinol <=> CoA + Retinyl ester (R02366, EC 2.3.1.76). Catalysed by diacylglycerol O-acyltransferase 1: DGAT1; diacylglycerol O-acyltransferase 2-like protein 4: AWAT2 (100066473).
- Retinyl ester => Retinol. Retinyl palmitate + H2O <=> Retinol + Hexadecanoic acid (R02368, EC 3.1.1.-). Catalysed by patatin-like phospholipase domain-containing protein 4: PNPLA4 (100050789).
- Retinol <=> Retinyl palmitate. Palmitoyl-CoA + Retinol <=> CoA + Retinyl palmitate (R02367, EC 2.3.1.76). Catalysed by diacylglycerol O-acyltransferase 1: DGAT1; diacylglycerol O-acyltransferase 2-like protein 4: AWAT2.
- Retinol => all-trans-13,14-Dihydroretinol. all-trans-13,14-Dihydroretinol + Acceptor <=> Retinol + Reduced acceptor (R07163, EC 1.3.99.23). Catalysed by all-trans-retinol 13,14-reductase: RETSAT (100067379).
- Retinol <=> Retinal. Retinol + NADP+ <=> Retinal + NADPH + H+ (R08379, EC 1.1.1.300, 1.1.1.-). Catalysed by short-chain dehydrogenase/reductase 3: DHRS3 (100055537); dehydrogenase/reductase SDR family member 4: DHRS4; retinol dehydrogenase 8: RDH8 (100058589); retinol dehydrogenase 10: RDH10; retinol dehydrogenase 11: RDH11; retinol dehydrogenase 12: RDH12; retinol dehydrogenase 13: RDH13 (100055280).
- Retinol => Retinyl ester. Phosphatidylcholine + Retinol <=> 2-Acyl-sn-glycero-3-phosphocholine + Retinyl ester (R08387, EC 2.3.1.135). Catalysed by phosphatidylcholine-retinol O-acyltransferase: LRAT.
- Retinyl ester => 11-cis-Retinol. Retinyl ester + H2O <=> 11-cis-Retinol + Fatty acid (R08388, EC 3.1.1.64). Catalysed by retinoid isomerohydrolase / lutein isomerase: RPE65 (100068802).
- Retinol => all-trans-3,4-Didehydroretinol. Retinol + 2 Reduced adrenal ferredoxin + 2 H+ + Oxygen <=> all-trans-3,4-Didehydroretinol + 2 Oxidized adrenal ferredoxin + 2 H2O (R11952, EC 1.14.19.53). Catalysed by all-trans-retinol 3,4-desaturase: CYP27C1 (100051659).

The pathway described above: Retinol metabolism - Equus caballus (horse)
KEGG pathway ecb00830
Class: Metabolism > Metabolism of cofactors and vitamins
